Organism: Hirschia baltica ATCC 49814, genome GCF_000023785.1 (Alphaproteobacteria); 10 of 12 orthologous groups of one pathway present.

- CpaA, Flp/Tad pilus assembly peptidase CpaA/TadV (COG4960): HBAL_RS04250 (WP_015826688.1, 169 aa)
- CpaB, Flp/Tad pilus assembly protein CpaB/RcpC (COG3745): HBAL_RS04255 (WP_015826689.1, 321 aa)
- CpaC, Flp/Tad pilus assembly secretin CpaC/RcpA (COG4964): HBAL_RS04240 (WP_149037358.1, 132 aa), HBAL_RS04260 (WP_049763187.1, 528 aa)
- CpaE, Flp/Tad pilus assembly ATPase CpaE/TadZ, contains N-terminal REC/TadZ_N domain (COG4963): HBAL_RS04270 (WP_015826692.1, 762 aa)
- CpaF, Flp/Tad pilus assembly ATPase CpaF/TadA (COG4962): HBAL_RS03375 (WP_015826518.1, 337 aa), HBAL_RS04275 (WP_015826693.1, 509 aa)
- Flp, Flp/Tad pilus pilin protein Flp (COG3847): HBAL_RS04010 (WP_015826641.1, 67 aa), HBAL_RS04245 (WP_015826687.1, 59 aa)
- TadB, Flp/Tad pilus assembly platform protein TadB (COG4965): HBAL_RS04280 (WP_015826694.1, 331 aa)
- TadC, Flp/Tad pilus assembly platform protein TadC (COG2064): HBAL_RS04285 (WP_015826695.1, 333 aa)
- TadD, Flp/Tad pilus assembly pilotin TadD, contains TPR repeats (COG5010): HBAL_RS04290 (WP_015826696.1, 273 aa), HBAL_RS13680 (WP_015828538.1, 525 aa), HBAL_RS15985 (WP_012778232.1, 528 aa)
- TadE, Flp/Tad pilus assembly protein TadE/TadG (TadG includes C-terminal von Willebrand factor A (vWFA) domain) (COG4961): HBAL_RS01060 (WP_012778072.1, 447 aa), HBAL_RS01200 (WP_012778101.1, 514 aa), HBAL_RS04230 (WP_015826684.1, 187 aa), HBAL_RS04235 (WP_015826685.1, 186 aa)
Not found in this genome: RcpB (COG6008), TadF (COG6007)

Pathway or system: Flp/Tad pili.
